Organism: Calotropis gigantea
Source: CgiganteaCyc enzyme list, placed on PMN pathways by enzyme name (computationally predicted pathway/genome database)

Steps:
1. H+ + sulfate + ATP => adenosine 5'-phosphosulfate + diphosphate (EC 2.7.7.4)
   enzyme: sulfate adenylyltransferase, encoded by CAL_G011646, CAL_G007876
2. adenosine 5'-phosphosulfate + ATP => H+ + 3'-phosphoadenylyl-sulfate + ADP (EC 2.7.1.25)
   enzyme: adenylyl-sulfate kinase, encoded by CAL_G001325, CAL_G000832

Genes (4): CAL_G011646, CAL_G007876, CAL_G001325, CAL_G000832

This is the pathway sulfate activation for sulfonation

Identifier: PWY-5340
Synonyms: sulfation pathway
Pathway class: Sulfur Compound Metabolism; Metabolite Activation
Evidence in the reference record: experimental

Summary (from the reference record of this pathway):
General Background The sulfonation of biological compounds (sulfoconjugation) is a fundamental metabolic process, in which a sulfate group is added to an oxygen moiety to form a sulfate ester bond. The sulfonation of biomolecules occurs widely and results in a dramatic change in the physicochemical property of the sulfonated compounds. Sulfonated macromolecules such as a glycosaminoglycan, heparin or a glucosinolate are involved in many important processes, such as cell adhesion, hemostasis, the viscoelastic properties of connective tissue, and plant defense mechanisms. The sulfonation of tyrosine residues has been established as a post-translational modification for many secretory and membrane proteins (see MONOMER-12487) and sulfated versions of lipids such as sphingolipids and galactoglycerolipids are found in the brain, peripheral nerves, and reproductive tissues of mammals. In addition, sulfoconjugation is important in the biotransformation of many low molecular weight compounds such as neurotransmitters and hormones, including catecholamines, iodothyronines, and steroids, and in the production of plant secondary metabolites, such as glucosinolates. Another role for sulfonation is the detoxification and removal of drugs and xenobiotics compounds [PMID 9668121]. About This Pathway In the course of sulfonation, inorganic sulfate must be activated prior to being transferred to an acceptor molecule [PMID 13851709]. In many organisms, including plants and mammals, 3'-phosphoadenylyl-sulfate (PAPS) is used as the universal sulfonate donor for all sulfotransferase reactions [PMID 13575436, 6107250]. The activation of inorganic sulfate to form PAPS is achieved by the concerted action of two enzymes. The first step is catalyzed by CPLX0-7428 (also known as ATP-sulfurylase) and involves the reaction of inorganic sulfate with ATP to form adenosine 5'-phosphosulfate (APS) and inorganic pyrophosphate (PPi). This enzyme has an unfavorable equilibrium (Keq ~ 10^-7 M) in the direction of APS formation, and it has been postulated that the reaction is driven by the hydrolysis of PPi by a ubiquitous inorganic pyrophosphatase [PMID 2821345]. In Escherichia coli K12 it was found that the enzymes couples the formation of APS to hydrolysis of GTP [PMID 8117661]. The second step is catalyzed by CPLX0-7428 and involves the reaction of APS with ATP to form PAPS and ADP. It should be mentioned that in plants most of the APS is used for biosynthesis of L-cysteine and L-methionine via the further reduction of APS to sulfide (see sulfate reduction II (assimilatory)). In mammals, however, all of the APS is converted to PAPS and used for sulfonation. In bacteria, fungi, yeast and plants the two enzymes are found as separate polypeptide chains. In mammals the enzymes are physically linked on a single bifunctional protein [PMID 8180221]. For an extensive list of sulfonation reactions using 3'-phosphoadenylyl-sulfate, please look at that compound's page.
